2754725.3 (emmamglass/ProbioticsAndWomensHealth): beta-Alanine metabolism
Organism: Corynebacterium incognitum
4 reactions and 7 genes.
The model file names no subsystems; reactions are grouped by the subsystem or pathway that their identifiers have in BiGG, VMH, KEGG or MetaCyc, so a group may be only a fragment of its pathway.
The model names genes by KEGG entries, such as sld:T261_0279. These are probably homologs, not this organism's own genes.

- 3-Aminopropanal + H2O + NAD <=> NADH + 2 H+ + beta-Alanine in the cytosol. 3-aminopropanal:NAD+ oxidoreductase (EC 1.2.1.-, 1.2.1.19, 1.2.1.3), encoded by sld:T261_0279 or bme:BMEII0141.
- beta-Alanine + Pantoate + ATP => PPi + AMP + 2 H+ + PAN in the cytosol. Pantoate:Beta-Alanine Ligase (Amp-Forming) (EC 6.3.2.1), encoded by ccj:UL81_10025.
- 3-Hydroxypropanoyl-CoA <=> H2O + Acrylyl-CoA in the cytosol. 3-Hydroxypropionyl-CoA hydro-lyase (EC 4.2.1.116, 4.2.1.17), encoded by dex:HWD60_13890 or ccj:UL81_04015 or cstr:CBE89_09225.
- FADH2 + Acrylyl-CoA => FAD + Propionyl-CoA in the cytosol. Propanoyl-Coa:(Acceptor) 2,3-Oxidoreductase (EC 1.3.99.3), encoded by boz:DBV39_08730.